# Protein modification > targeting peptide maturation > plastid > carboxy-terminal processing peptidase (CtpA)

Organism: Brassica rapa
Source: MapMan bin assignment (PLAZA 5.0)

Genes assigned to this bin (3):
- BraA03t14160Z
- BraA09t37833Z
- BraA09t40507Z

Identifier: 18.11.3.3
Parent bin: Protein modification > targeting peptide maturation > plastid
